CDP-diacylglycerol biosynthesis in Polynucleobacter kasalickyi

Class: Phospholipid metabolism. Proteins placed by automatic annotation (unreviewed entries).

Sub-pathway: CDP-diacylglycerol from sn-glycerol 3-phosphate
Step 3 of 3: phosphatidate cytidylyltransferase (EC 2.7.7.41). Genes: SAMN06296008_10527 (A0A1W1ZCT2)
  a 1,2-diacyl-sn-glycero-3-phosphate + CTP + H(+) = a CDP-1,2-diacyl-sn-glycerol + diphosphate [RHEA:16229]
